Tricarboxylic acid cycle in Chloroceryle aenea

Class: Carbohydrate metabolism. Proteins placed by automatic annotation (unreviewed entries).

Sub-pathway: isocitrate from oxaloacetate
Step 2 of 2: aconitate hydratase (EC 4.2.1.3). Genes: Aco2 (CHLAEN_R13062, A0A7K9TQS6)
  citrate = D-threo-isocitrate [RHEA:10336]

Sub-pathway: succinate from succinyl-CoA (ligase route)
Step 1 of 1: succinate--CoA ligase (ADP-forming) (EC 6.2.1.5). Genes: Sucla2 (CHLAEN_R12805, A0A7K9U5G6)
  succinate + ATP + CoA = succinyl-CoA + ADP + phosphate [RHEA:17661]
Step 1 of 1: succinate--CoA ligase (GDP-forming) (EC 6.2.1.4). Genes: Suclg2 (CHLAEN_R13320, A0A7K9U702)
  GTP + succinate + CoA = succinyl-CoA + GDP + phosphate [RHEA:22120]

Sub-pathway: fumarate from succinate (eukaryal route)
Step 1 of 1: succinate dehydrogenase (EC 1.3.5.1). Genes: Sdhb (CHLAEN_R01859, A0A7K9U9Y1)
  a quinone + succinate = fumarate + a quinol [RHEA:40523]
  (R)-malate + a quinone = enol-oxaloacetate + a quinol [RHEA:79827]
  (S)-malate + a quinone = enol-oxaloacetate + a quinol [RHEA:79831]

Sub-pathway: (S)-malate from fumarate
Step 1 of 1: fumarate hydratase (EC 4.2.1.2). Genes: Fh (CHLAEN_R02318, A0A7K9TY81)
  (S)-malate = fumarate + H2O [RHEA:12460]
